Organism: Cucumis sativus
Source: CucumberCyc enzyme list, placed on PMN pathways by enzyme name (computationally predicted pathway/genome database)

Reactions in order:
1. a 2,3,4-saturated fatty acid + coenzyme A + ATP => a 2,3,4-saturated fatty acyl CoA + diphosphate + AMP (EC 6.2.1)
   no enzyme is linked to this step in the database
2. a 2,3,4-saturated fatty acyl CoA + dioxygen => a (2E)-2-enoyl-CoA + hydrogen peroxide (EC 1.3.3.6)
   enzyme: acyl-CoA oxidase, encoded by Cucsa.309460, Cucsa.129750, Cucsa.176490, Cucsa.029560
3. a (2E)-2-enoyl-CoA + H2O <=> a 2,3,4-saturated (3S)-3-hydroxyacyl-CoA (EC 4.2.1.17)
   enzyme: enoyl-CoA hydratase, encoded by Cucsa.116420, Cucsa.316160, Cucsa.321180, Cucsa.069110, Cucsa.069170
4. a 2,3,4-saturated (3S)-3-hydroxyacyl-CoA + NAD+ <=> a 2,3,4-saturated 3-oxoacyl-CoA + NADH + H+ (EC 1.1.1.35)
   enzyme: 3-hydroxyacyl-CoA dehydrogenase, encoded by Cucsa.116420, Cucsa.316160, Cucsa.069110, Cucsa.069170
5. a 2,3,4-saturated 3-oxoacyl-CoA + coenzyme A => a 2,3,4-saturated fatty acyl CoA + acetyl-CoA (EC 2.3.1.16)
   enzyme: Acetyl-CoA C-acyltransferase, encoded by Cucsa.140310, Cucsa.256220, Cucsa.266270

Genes (12): Cucsa.309460, Cucsa.129750, Cucsa.176490, Cucsa.029560, Cucsa.116420, Cucsa.316160, Cucsa.321180, Cucsa.069110, Cucsa.069170, Cucsa.140310, Cucsa.256220, Cucsa.266270

This is the pathway fatty acid β-oxidation II (peroxisome)

Identifier: PWY-5136
Synonyms: fatty acid β-oxidation II (plants)
Pathway class: Fatty Acid Degradation
Part of: superpathway of glyoxylate cycle and fatty acid degradation
Linked pathways: a (2E)-2-enoyl-CoA -> fatty acid β-oxidation III (unsaturated, odd number); a 2,3,4-saturated (3S)-3-hydroxyacyl-CoA -> unsaturated, even numbered fatty acid β-oxidation
Evidence in the reference record: computational

Summary (from the reference record of this pathway):
The major site for fatty acid β-oxidation in animal cells is the mitochondrion. In plant cells, on the other side, the major sites are the peroxisome and glyoxysome (a specialized peroxisome found only in germinating seeds). The mitochondrion is also active, but is most likely reponsible only for degradation of branched-chain fatty acids. Another major difference lies in the structure of the enzymes. In animal mitochondria each enzyme of β-oxidation is a separate soluble protein. In contrast, plant peroxisomes and glyoxysomes contain multifunctional proteins (MFP) that catalyze multiple steps of the pathway. The main biochemical difference between the animal and bacterial β-oxidation pathway (see fatty acid β-oxidation I (generic)) and the plant peroxisomal counterpart lies in the first step, which converts an acyl-CoA to a (2E)-2-enoyl-CoA. In bacteria or animal mitochondria, this reaction is catalyzed by acyl-CoA dehydrogenase. The electrons removed by the oxidation pass through the respiratory chain to oxygen, generating water as the final product. In plant peroxisomes, this reaction is catalyzed by short-chain acyl-CoA oxidase. The electrons pass directly to oxygen and produce hydrogen peroxide, which is immediately cleaved by peroxisomal catalases. It is still debated whether fatty acids are activated to acyl-CoAs prior or after their transportation into peroxisomes. Two peroxisomal acyl-CoA synthetases have been recently identified and characterized from Arabidopsis thaliana [PMID 12366803]. Both enzymes are able to activate the full spectrum of fatty acids naturally found in the seed, and both genes are strongly induced during seed germination. These observations suggest that the two peroxisomal enzymes are involved in the fatty acid β-oxidation pathway.
